S-adenosyl-L-methionine biosynthesis in Pedobacter duraquae

Class: Amino-acid biosynthesis. Proteins placed by automatic annotation (unreviewed entries).

Sub-pathway: S-adenosyl-L-methionine from L-methionine
Step 1 of 1: methionine adenosyltransferase (EC 2.5.1.6). Genes: metK (CLV32_3829, A0A4R6ICS8)
  L-methionine + ATP + H2O = S-adenosyl-L-methionine + phosphate + diphosphate [RHEA:21080]
